S-adenosyl-L-methionine biosynthesis in Amphiplicatus metriothermophilus

Class: Amino-acid biosynthesis. Proteins placed by automatic annotation (unreviewed entries).

Sub-pathway: S-adenosyl-L-methionine from L-methionine
Step 1 of 1: methionine adenosyltransferase (EC 2.5.1.6). Genes: metK (SAMN06297382_0617, A0A239PJY4)
  L-methionine + ATP + H2O = S-adenosyl-L-methionine + phosphate + diphosphate [RHEA:21080]
